Path2Models BMID000000140710: Glycerolipid metabolism
Organism: Shigella boydii serotype 18 (strain CDC 3083-94 / BS512)
11 reactions and 22 genes.
The model assigns no subsystems; reactions are grouped by the KEGG pathway of their KEGG reaction, so a group may be only a fragment of its pathway. Arrows are two-way because the pipeline did not curate directions.

1. ATP:(R)-glycerate 3-phosphotransferase (MNXR2756_i), EC 2.7.1.31
   H(+) + 3-phospho-D-glycerate + ADP ⇌ D-glycerate + ATP  (intracellular)
   Genes: SbBS512_E3234 or MetaCyc_GI0O_3233_MONOMER

2. ATP:glycerone phosphotransferase (MNXR1537_i), EC 2.7.1.29
   H(+) + ADP + glycerone phosphate ⇌ ATP + glycerone  (intracellular)
   Genes: SbBS512_E1358 or SbBS512_E1359 or MetaCyc_GI0O_1357_MONOMER or MetaCyc_GI0O_1358_MONOMER or MetaCyc_GI0O_1359_MONOMER

3. glycerol:NAD+ 2-oxidoreductase (MNXR2755_i), EC 1.1.1.1, 1.1.1.14, 1.1.1.287, 1.1.1.6, 1.1.99.22
   H(+) + NADH(2-) + glycerone ⇌ NAD(+) + alditol  (intracellular)
   Genes: SbBS512_E4432 or MetaCyc_GI0O_4427_MONOMER

4. ATP:glycerol 3-phosphotransferase (MNXR2771_i), EC 2.7.1.30
   H(+) + sn-glycerol 3-phosphate(2-) + ADP ⇌ ATP + alditol  (intracellular)
   Genes: SbBS512_E4408 or MetaCyc_GI0O_4404_MONOMER

5. glycerol:NADP+ 2-oxidoreductase (glycerone-forming) (MNXR6857_i), EC 1.1.1.-, 1.1.1.156
   H(+) + glycerone + NADPH ⇌ NADP(+) + alditol  (intracellular)
   Genes: SbBS512_E4432

6. sn-glycerol-3-phosphate phosphohydrolase (MNXR2452_i), EC 3.1.3.21
   H2O + sn-glycerol 3-phosphate(2-) ⇌ alditol + phosphate  (intracellular)
   Genes: SbBS512_E4408

7. acyl-CoA:1-acyl-sn-glycerol-3-phosphate 2-O-acyltransferase (MNXR7806_i), EC 2.3.1.51
   a 1,2-diacylglycerol-3-phosphate + CoA ⇌ 1-acyl-sn-glycerol 3-phosphate + acyl-CoA  (intracellular)
   Genes: SbBS512_E3455 or MetaCyc_GI0O_3454_MONOMER

8. acyl-CoA:sn-glycerol-3-phosphate 1-O-acyltransferase (MNXR6027_i), EC 2.3.1.15
   CoA + 1-acyl-sn-glycerol 3-phosphate ⇌ acyl-CoA + sn-glycerol 3-phosphate(2-)  (intracellular)
   Genes: SbBS512_E2234 or SbBS512_E3490 or SbBS512_E4556 or MetaCyc_GI0O_2236_MONOMER or MetaCyc_GI0O_3491_MONOMER or MetaCyc_GI0O_4551_MONOMER

9. Phosphatidylglycerol:membrane-derived-oligosaccharide-D-glucose glycerophosphotransferase (MNXR59776_i), EC 2.7.8.20
   Diglucosyl-diacylglycerol + sn-glycerol 3-phosphate(2-) ⇌ Glycerophosphoglycoglycerolipid + 1,2-diacyl-sn-glycerol  (intracellular)
   Genes: SbBS512_E4899

10. ATP:1,2-diacylglycerol 3-phosphotransferase (MNXR1417_i), EC 2.7.1.107
   H(+) + a 1,2-diacylglycerol-3-phosphate + ADP ⇌ ATP + 1,2-diacyl-sn-glycerol  (intracellular)
   Genes: SbBS512_E4555 or MetaCyc_GI0O_4550_MONOMER

11. 1,2-diacyl-sn-glycerol 3-phosphate phosphohydrolase (MNXR4097_i), EC 3.1.3.4, 3.1.3.81
   1,2-diacyl-sn-glycerol + phosphate ⇌ a 1,2-diacylglycerol-3-phosphate + H2O  (intracellular)
   Genes: SbBS512_E4555